Organism: Citrus clementina
Source: MapMan bin assignment (PLAZA 5.0)

Genes assigned to this bin (5):
LOC18052569, LOC18046657, LOC18055580, LOC18042259, LOC18048716

MapMan bin: Solute transport > carrier-mediated transport > BART superfamily > BASS family > 2-keto acid transporter (BAT)
Identifier: 24.2.5.1.1
Parent bin: Solute transport > carrier-mediated transport > BART superfamily > BASS family
